Gut microbiome atlas model msp_0587: Phenylalanine metabolism
Organism: unclassified Fusobacterium (metagenomic species pangenome msp_0587)
5 reactions.
The model file names no subsystems; reactions are grouped by the subsystem or pathway that their identifiers have in BiGG, VMH, KEGG or MetaCyc, so a group may be only a fragment of its pathway.

- NAD + CoA + Acetaldehyde -> NADH + Acetyl-CoA + H+ in the cytosol. acetaldehyde:NAD+ oxidoreductase (CoA-acetylating) (EC 1.2.1.10), no gene assigned.
- 2-Oxoglutarate + L-Phenylalanine <-> L-Glutamate + Phenylpyruvate in the cytosol. L-Phenylalanine:2-oxoglutarate aminotransferase (EC 2.6.1.1, 2.6.1.1, 2.6.1.9, 2.6.1.5, 2.6.1.57, 2.6.1.58, 2.6.1.9), no gene assigned.
- H2O + Hippurate <-> Glycine + Benzoate in the cytosol. N-Benzoylglycine amidohydrolase (EC 3.5.1.32), no gene assigned.
- H2O + H+ + 2-Phenylacetamide <-> NH3 + PACT in the cytosol. 2-phenylacetamide amidohydrolase (EC 3.5.1.4), no gene assigned.
- NADH + H+ + 3-Oxoadipyl-CoA -> NAD + (3S)-3-Hydroxyadipyl-CoA in the cytosol. (S)-3-hydroxyacyl-CoA:NAD+ oxidoreductase (EC 1.1.1.35), no gene assigned.